Methylamine degradation in Micromonospora chokoriensis

Class: One-carbon metabolism. Proteins placed by automatic annotation (unreviewed entries).

Other members. Genes: GA0070612_0068 (A0A1C4U3Y0)
